DNA replication in Lynx pardinus

Class: Genetic information processing. Proteins placed by automatic annotation (unreviewed entries).

Member: ribonucleoside-diphosphate reductase (EC 1.17.4.1). Genes: LYPA_23C023186 (A0A485MF22)
  a 2'-deoxyribonucleoside 5'-diphosphate + [thioredoxin]-disulfide + H2O = a ribonucleoside 5'-diphosphate + [thioredoxin]-dithiol [RHEA:23252]
